L-proline degradation into L-glutamate in Halobacillus locisalis

Class: Amino-acid degradation. Proteins placed by automatic annotation (unreviewed entries).

Sub-pathway: L-glutamate from L-proline
Step 1 of 2: proline dehydrogenase (EC 1.5.5.2). Genes: H0266_08565 (A0A838CS33), H0266_12550 (A0A838CUZ2)
  L-proline + a quinone = (S)-1-pyrroline-5-carboxylate + a quinol + H(+) [RHEA:23784]
Step 2 of 2: L-glutamate gamma-semialdehyde dehydrogenase (EC 1.2.1.88). Genes: pruA (H0266_13780, A0A838CVM1)
  L-glutamate 5-semialdehyde + NAD(+) + H2O = L-glutamate + NADH + 2 H(+) [RHEA:30235]
